Pathway: Galactose metabolism - Zerene cesonia (dogface butterfly)
KEGG pathway zce00052
Organism: Zerene cesonia (dogface butterfly) (Eukaryotes > Animals > Insects > Lepidoptera)
Derived from the reference map by orthology, which does not show that the pathway is active here.
Class: Metabolism > Carbohydrate metabolism

[Galactose degradation, Leloir pathway, galactose => alpha-D-glucose-1P (module M00632, complete in this genome)]
1. D-Galactose <=> alpha-D-Galactose (R10619, EC 5.1.3.3). Catalysed by aldose 1-epimerase: 119837283, 119837353, 119837399, 119837421.
2. alpha-D-Galactose => alpha-D-Galactose 1-phosphate. ATP + alpha-D-Galactose <=> ADP + alpha-D-Galactose 1-phosphate (R01092, EC 2.7.1.6). Catalysed by galactokinase: 119832362.
3. alpha-D-Galactose 1-phosphate + UDP-glucose <=> UDP-alpha-D-galactose + D-Glucose 1-phosphate. UDP-glucose + alpha-D-Galactose 1-phosphate <=> D-Glucose 1-phosphate + UDP-alpha-D-galactose (R00955, EC 2.7.7.12). Catalysed by UDPglucose--hexose-1-phosphate uridylyltransferase: Galt (119838537).
4. UDP-alpha-D-galactose <=> UDP-glucose. UDP-glucose <=> UDP-alpha-D-galactose (R00291, EC 5.1.3.2). Catalysed by UDP-glucose 4-epimerase: 119831857, Gale (119837159).

[Further reactions]
- D-Galactose <=> Galactitol. D-Galactose + NADH + H+ <=> Galactitol + NAD+ (R01093, EC 1.1.1.21). Catalysed by aldehyde reductase: 119832373, 119838915, 119838931.
- D-Tagatose 6-phosphate <=> D-Tagatose 1,6-bisphosphate. D-Tagatose 6-phosphate + ATP <=> D-Tagatose 1,6-bisphosphate + ADP (R03236, EC 2.7.1.11). Catalysed by 6-phosphofructokinase 1: Pfk (119829589).
- D-Tagatose 6-phosphate <=> D-Tagatose 1,6-bisphosphate. CTP + D-Tagatose 6-phosphate <=> CDP + D-Tagatose 1,6-bisphosphate (R03237, EC 2.7.1.11). Catalysed by 6-phosphofructokinase 1: Pfk.
- D-Tagatose 6-phosphate <=> D-Tagatose 1,6-bisphosphate. UTP + D-Tagatose 6-phosphate <=> UDP + D-Tagatose 1,6-bisphosphate (R03238, EC 2.7.1.11). Catalysed by 6-phosphofructokinase 1: Pfk.
- D-Tagatose 6-phosphate <=> D-Tagatose 1,6-bisphosphate. ITP + D-Tagatose 6-phosphate <=> IDP + D-Tagatose 1,6-bisphosphate (R03239, EC 2.7.1.11). Catalysed by 6-phosphofructokinase 1: Pfk.
- D-Galactose <=> Galactitol. D-Galactose + NADPH + H+ <=> Galactitol + NADP+ (R01095, EC 1.1.1.21). Catalysed by aldehyde reductase: 119832373, 119838915, 119838931.
- alpha-D-Glucose <=> alpha-D-Glucose 6-phosphate. ATP + alpha-D-Glucose <=> ADP + alpha-D-Glucose 6-phosphate (R01786, EC 2.7.1.1). Catalysed by hexokinase: Hex-A (119833928), 119837623.
- alpha-D-Glucose 6-phosphate <=> alpha-D-Glucose. alpha-D-Glucose 6-phosphate + H2O <=> alpha-D-Glucose + Orthophosphate (R01788, EC 3.1.3.9). Catalysed by glucose-6-phosphatase: G6P (119836516).
- Sucrose => D-Glucose + D-Fructose. Sucrose + H2O <=> D-Fructose + D-Glucose (R00801, EC 3.2.1.20). Catalysed by alpha-glucosidase: 119828229, 119840308; lysosomal alpha-glucosidase: 119828237, 119839797.
- D-Glucose 1-phosphate <=> UDP-glucose. UTP + D-Glucose 1-phosphate <=> Diphosphate + UDP-glucose (R00289, EC 2.7.7.9). Catalysed by UTP--glucose-1-phosphate uridylyltransferase: UGP (119839129).
- D-Glucose 1-phosphate <=> alpha-D-Glucose 6-phosphate (R00959, EC 5.4.2.2). Catalysed by phosphoglucomutase: Pgm1 (119840107); phosphoglucomutase / phosphopentomutase: Pgm2a (119834560).

[Compounds on the reference map, across all species]
UDP-glucose; D-Glucose; UDP-alpha-D-galactose; D-Fructose 6-phosphate; Sucrose; D-Fructose; D-Glucose 1-phosphate; Glycerone phosphate; Glycerol; D-Glyceraldehyde 3-phosphate; D-Galactose; myo-Inositol; D-Mannose; Lactose; alpha-D-Glucose; alpha-D-Galactose 1-phosphate; Raffinose; D-Glyceraldehyde; alpha-D-Glucose 6-phosphate; D-Sorbitol; D-Tagatose; D-Galactonate; alpha-D-Galactose; D-Tagatose 6-phosphate; D-Galactose 6-phosphate; N-Acetyl-D-galactosamine; 2-Dehydro-3-deoxy-D-galactonate; alpha-D-Galactosyl-(1->3)-1D-myo-inositol; 2-Dehydro-3-deoxy-6-phospho-D-galactonate; Stachyose; Galactitol; D-Galactosamine; D-Galactono-1,5-lactone; D-Galactono-1,4-lactone; UDP-alpha-D-galactofuranose; D-Tagatose 1,6-bisphosphate; Lactose 6'-phosphate; Melibiitol; Epimelibiose; 3-beta-D-Galactosyl-sn-glycerol; Melibiose; D-Gal alpha 1->6D-Gal alpha 1->6D-Glucose; Galactan; Galactitol 1-phosphate; N-Acetyl-D-galactosamine 6-phosphate; D-Galactosamine 6-phosphate

[Modules complete in this genome]
- Galactose degradation, Leloir pathway, galactose => alpha-D-glucose-1P (M00632)
- UDP-Gal biosynthesis, Gal => UDP-Gal (M00554)

[Related pathways]
- Glycolysis / Gluconeogenesis; Pentose phosphate pathway; Pentose and glucuronate interconversions; Fructose and mannose metabolism; Amino sugar and nucleotide sugar metabolism
